# RNA processing > RNA modification > N6-threonylcarbamoylation > threonylcarbamoyl-AMP synthase (SUA5)

Organism: Magnolia biondii
Source: MapMan bin assignment (PLAZA 5.0)

Genes assigned to this bin (2):
- MBI07_g19316_MAGBIO
- MBI11_g23476_MAGBIO

Identifier: 16.5.2.1
Parent bin: RNA processing > RNA modification > N6-threonylcarbamoylation
